Organism: Spirodela polyrhiza
Source: MapMan bin assignment (PLAZA 5.0)

Genes assigned to this bin (1):
- Spipo3G0087600

MapMan bin: RNA biosynthesis > RNA polymerase II-dependent transcription > transcription co-activation > TAF module shared with SAGA/TFIId complexes > component TAF9
Identifier: 15.3.4.1.3
Parent bin: RNA biosynthesis > RNA polymerase II-dependent transcription > transcription co-activation > TAF module shared with SAGA/TFIId complexes
